GMP biosynthesis in Buteo japonicus

Class: Purine metabolism. Proteins placed by automatic annotation (unreviewed entries).

Sub-pathway: GMP from XMP (L-Gln route)
Step 1 of 1: GMP synthase (glutamine-hydrolyzing) (EC 6.3.5.2). Genes: ENSBJAG00000009734.1 (A0A8C0BBD6)
  XMP + L-glutamine + ATP + H2O = GMP + L-glutamate + AMP + diphosphate + 2 H(+) [RHEA:11680]

Not placed at a step:
Other members. Genes: ENSBJAG00000009734.1 (A0A8C0BCU0)
